A KEGG organism pathway
Organism: Tepidanaerobacter acetatoxydans Re1 (Prokaryotes > Bacteria > Clostridia > Tepidanaerobacter)
Projected from a reference pathway through KEGG orthologs, so not all of it need apply to this organism.
Only part of this genome's gene assignments is listed here.

Genes:
* TepRe1_2159: ribosomal protein L1 [K02863]
* TepRe1_0207: ribosomal protein L15 [K02876]
* TepRe1_0672: 50S ribosomal protein L20 [K02887]
* TepRe1_0092: 50S ribosomal protein L25 [K02897]
* TepRe1_2641: 50S ribosomal protein L34 [K02914]
* TepRe1_0213: 50S ribosomal protein L36 [K02919]
* TepRe1_0188: 30S ribosomal protein S10 [K02946]
* TepRe1_0184: ribosomal protein S12 [K02950]
* TepRe1_0216: ribosomal protein S4 [K02986]
* TepRe1_0203: ribosomal protein S8 [K02994]

Name of this pathway: Ribosome - Tepidanaerobacter acetatoxydans Re1
KEGG pathway tep03010
Class: Genetic Information Processing > Translation
